Prephenate biosynthesis in Mitsuokella jalaludinii

Class: Metabolic intermediate biosynthesis. Proteins placed by automatic annotation (unreviewed entries).

Sub-pathway: prephenate from chorismate
Step 1 of 1: chorismate mutase (EC 5.4.99.5). Genes: aroH (ERS852385_00361, A0A173WRI5)
  chorismate = prephenate [RHEA:13897]
